Pathway: Methane metabolism - Chryseobacterium glaciei
KEGG pathway chh00680
Organism: Chryseobacterium glaciei (Prokaryotes > Bacteria > Bacteroidota > Chryseobacterium)
Genes are placed on KEGG's reference pathway by orthology. The organism may not use every step.
Class: Metabolism > Energy metabolism

Serine biosynthesis, glycerate-3P => serine (module M00020, partly present):
Step 1: 3-Phospho-D-glycerate => 3-Phosphonooxypyruvate. 3-Phospho-D-glycerate + NAD+ <=> 3-Phosphonooxypyruvate + NADH + H+ (R01513, EC 1.1.1.95). Catalysed by D-3-phosphoglycerate dehydrogenase / 2-oxoglutarate reductase: A0O34_10690, A0O34_01505, A0O34_20550.
Step 2: 3-Phosphonooxypyruvate => O-Phospho-L-serine. O-Phospho-L-serine + 2-Oxoglutarate <=> 3-Phosphonooxypyruvate + L-Glutamate (R04173, EC 2.6.1.52). Catalysed by phosphoserine aminotransferase: A0O34_20545.
Step 3: O-Phospho-L-serine => L-Serine. Reaction R00582. No gene is listed for this step.

Formaldehyde assimilation, xylulose monophosphate pathway (module M00344, partly present):
Step 1: Formaldehyde => Glycerone. Reaction R01440. No gene is listed for this step.
Step 2: Glycerone => Glycerone phosphate. Reaction R01011. No gene is listed for this step.
Step 3: Glycerone phosphate <=> D-Fructose 1,6-bisphosphate. D-Fructose 1,6-bisphosphate <=> Glycerone phosphate + D-Glyceraldehyde 3-phosphate (R01068, EC 4.1.2.13). Catalysed by fructose-bisphosphate aldolase, class II: A0O34_08975.
Step 4: D-Fructose 1,6-bisphosphate => D-Fructose 6-phosphate. D-Fructose 1,6-bisphosphate + H2O <=> D-Fructose 6-phosphate + Orthophosphate (R00762, EC 3.1.3.11). Catalysed by fructose-1,6-bisphosphatase I: A0O34_15235.

Further reactions:
Glycine => L-Serine. 5,10-Methylenetetrahydrofolate + Glycine + H2O <=> Tetrahydrofolate + L-Serine (R00945, EC 2.1.2.1). Catalysed by glycine hydroxymethyltransferase: glyA (A0O34_13900).
2-Phospho-D-glycerate <=> Phosphoenolpyruvate. 2-Phospho-D-glycerate <=> Phosphoenolpyruvate + H2O (R00658, EC 4.2.1.11). Catalysed by enolase 1/2/3: eno (A0O34_06650).
Phosphoenolpyruvate => Oxaloacetate. Orthophosphate + Oxaloacetate <=> H2O + Phosphoenolpyruvate + CO2 (R00345, EC 4.1.1.31). Catalysed by phosphoenolpyruvate carboxylase: A0O34_01060.
Oxaloacetate => (S)-Malate. (S)-Malate + NAD+ <=> Oxaloacetate + NADH + H+ (R00342, EC 1.1.1.37). Catalysed by malate dehydrogenase: A0O34_14460.
Coenzyme M 7-mercaptoheptanoylthreonine-phosphate heterodisulfide => Coenzyme B + Coenzyme M. Coenzyme M 7-mercaptoheptanoylthreonine-phosphate heterodisulfide + Dihydromethanophenazine <=> Coenzyme B + Coenzyme M + Methanophenazine (R04540, EC 1.8.98.1). Catalysed by heterodisulfide reductase subunit D: A0O34_10450.
Acetate <=> Acetyl-CoA. ATP + Acetate + CoA <=> AMP + Diphosphate + Acetyl-CoA (R00235, EC 6.2.1.1). Catalysed by acetyl-CoA synthetase: A0O34_00910.
(2R)-3-Sulfolactate => 3-Sulfopyruvate. (2R)-3-Sulfolactate + NAD+ <=> 3-Sulfopyruvate + NADH + H+ (R07136, EC 1.1.1.37). Catalysed by malate dehydrogenase: A0O34_14460.
D-Fructose 6-phosphate => D-Fructose 1,6-bisphosphate. ATP + D-Fructose 6-phosphate <=> ADP + D-Fructose 1,6-bisphosphate (R00756, EC 2.7.1.11). Catalysed by 6-phosphofructokinase 1: A0O34_12660.
L-Serine => 5,10-Methylenetetrahydromethanopterin. L-Serine + 5,6,7,8-Tetrahydromethanopterin <=> 5,10-Methylenetetrahydromethanopterin + Glycine + H2O (R09099, EC 2.1.2.1). Catalysed by glycine hydroxymethyltransferase: glyA.
2-Phospho-D-glycerate <=> 3-Phospho-D-glycerate (R01518, EC 5.4.2.12). Catalysed by 2,3-bisphosphoglycerate-independent phosphoglycerate mutase: A0O34_20320.
